# Histidine metabolism - Halosimplex litoreum
KEGG pathway hlt00340
Organism: Halosimplex litoreum (Prokaryotes > Archaea > Methanobacteriota > Halosimplex)
The steps and any description are KEGG's general ones. This genome's genes are matched to them by orthology.
Class: Metabolism > Amino acid metabolism

[Histidine biosynthesis, PRPP => histidine (module M00026, complete in this genome)]
(1) 5-Phospho-alpha-D-ribose 1-diphosphate <=> 1-(5-Phospho-D-ribosyl)-ATP. 1-(5-Phospho-D-ribosyl)-ATP + Diphosphate <=> ATP + 5-Phospho-alpha-D-ribose 1-diphosphate (R01071, EC 2.4.2.17). Catalysed by ATP phosphoribosyltransferase: I7X12_09240.
(2) 1-(5-Phospho-D-ribosyl)-ATP => Phosphoribosyl-AMP. 1-(5-Phospho-D-ribosyl)-ATP + H2O <=> Phosphoribosyl-AMP + Diphosphate (R04035, EC 3.6.1.31). Catalysed by phosphoribosyl-ATP pyrophosphohydrolase: hisE (I7X12_14165).
(3) Phosphoribosyl-AMP => 5-(5-Phospho-D-ribosylaminoformimino)-1-(5-phosphoribosyl)-imidazole-4-carboxamide. Phosphoribosyl-AMP + H2O <=> 5-(5-Phospho-D-ribosylaminoformimino)-1-(5-phosphoribosyl)-imidazole-4-carboxamide (R04037, EC 3.5.4.19). Catalysed by phosphoribosyl-AMP cyclohydrolase: hisI (I7X12_10110).
(4) 5-(5-Phospho-D-ribosylaminoformimino)-1-(5-phosphoribosyl)-imidazole-4-carboxamide <=> N-(5'-Phospho-D-1'-ribulosylformimino)-5-amino-1-(5''-phospho-D-ribosyl)-4-imidazolecarboxamide (R04640, EC 5.3.1.16). Catalysed by phosphoribosylformimino-5-aminoimidazole carboxamide ribotide isomerase: I7X12_10075.
(5) N-(5'-Phospho-D-1'-ribulosylformimino)-5-amino-1-(5''-phospho-D-ribosyl)-4-imidazolecarboxamide => D-erythro-1-(Imidazol-4-yl)glycerol 3-phosphate. N-(5'-Phospho-D-1'-ribulosylformimino)-5-amino-1-(5''-phospho-D-ribosyl)-4-imidazolecarboxamide + L-Glutamine <=> D-erythro-1-(Imidazol-4-yl)glycerol 3-phosphate + 1-(5'-Phosphoribosyl)-5-amino-4-imidazolecarboxamide + L-Glutamate (R04558, EC 4.3.2.10). Catalysed by imidazole glycerol-phosphate synthase subunit HisF: hisF (I7X12_01540); imidazole glycerol-phosphate synthase subunit HisH: hisH (I7X12_08690).
(6) D-erythro-1-(Imidazol-4-yl)glycerol 3-phosphate => 3-(Imidazol-4-yl)-2-oxopropyl phosphate. D-erythro-1-(Imidazol-4-yl)glycerol 3-phosphate <=> 3-(Imidazol-4-yl)-2-oxopropyl phosphate + H2O (R03457, EC 4.2.1.19). Catalysed by imidazoleglycerol-phosphate dehydratase: hisB (I7X12_10055).
(7) 3-(Imidazol-4-yl)-2-oxopropyl phosphate <=> L-Histidinol phosphate. L-Histidinol phosphate + 2-Oxoglutarate <=> 3-(Imidazol-4-yl)-2-oxopropyl phosphate + L-Glutamate (R03243, EC 2.6.1.9). Catalysed by histidinol-phosphate aminotransferase: I7X12_20320.
(8) L-Histidinol phosphate => L-Histidinol. L-Histidinol phosphate + H2O <=> L-Histidinol + Orthophosphate (R03013, EC 3.1.3.15). Catalysed by histidinol-phosphatase (PHP family): I7X12_08920.
(9) L-Histidinol => L-Histidinal. L-Histidinol + NAD+ <=> L-Histidinal + NADH + H+ (R03012, EC 1.1.1.23). Catalysed by histidinol dehydrogenase: hisD (I7X12_20250).
(10) L-Histidinal => L-Histidine. L-Histidinal + H2O + NAD+ <=> L-Histidine + NADH + H+ (R01163, EC 1.1.1.23). Catalysed by histidinol dehydrogenase: hisD.

[Further reactions]
L-Histidine => Urocanate. L-Histidine <=> Urocanate + Ammonia (R01168, EC 4.3.1.3). Catalysed by histidine ammonia-lyase: hutH (I7X12_05300).
Imidazole-4-acetaldehyde => Imidazole-4-acetate. Imidazole-4-acetaldehyde + NAD+ + H2O <=> Imidazole-4-acetate + NADH + H+ (R04065, EC 1.2.1.3). Catalysed by aldehyde dehydrogenase (NAD+): I7X12_19715.

[Modules complete in this genome]
Histidine biosynthesis, PRPP => histidine (M00026)
